Glycolysis in Nonomuraea montanisoli

Class: Carbohydrate degradation. Proteins placed by automatic annotation (unreviewed entries).

Sub-pathway: D-glyceraldehyde 3-phosphate and glycerone phosphate from D-glucose
Step 2 of 4: glucose-6-phosphate isomerase (EC 5.3.1.9). Genes: pgi (HTZ77_23075, A0A7Y6IAT3)
  alpha-D-glucose 6-phosphate = beta-D-fructose 6-phosphate [RHEA:11816]
Step 3 of 4: diphosphate--fructose-6-phosphate 1-phosphotransferase (EC 2.7.1.90). Genes: pfp (HTZ77_07910, A0A7Y6I450)
  beta-D-fructose 6-phosphate + diphosphate = beta-D-fructose 1,6-bisphosphate + phosphate + H(+) [RHEA:13613]
Step 4 of 4: fructose-bisphosphate aldolase (EC 4.1.2.13). Genes: fbaA (HTZ77_19185, A0A7Y6I8E2)
  beta-D-fructose 1,6-bisphosphate = D-glyceraldehyde 3-phosphate + dihydroxyacetone phosphate [RHEA:14729]

Sub-pathway: D-glyceraldehyde 3-phosphate from glycerone phosphate
Step 1 of 1: triose-phosphate isomerase (EC 5.3.1.1). Genes: tpiA (HTZ77_12400, A0A7Y6I8A0)
  D-glyceraldehyde 3-phosphate = dihydroxyacetone phosphate [RHEA:18585]

Sub-pathway: pyruvate from D-glyceraldehyde 3-phosphate
Step 2 of 5: phosphoglycerate kinase (EC 2.7.2.3). Genes: pgk (HTZ77_12405, A0A7Y6I7M1)
  (2R)-3-phosphoglycerate + ATP = (2R)-3-phospho-glyceroyl phosphate + ADP [RHEA:14801]
Step 3 of 5: phosphoglycerate mutase (2,3-diphosphoglycerate-dependent) (EC 5.4.2.11); phosphoglycerate mutase (2,3-diphosphoglycerate-independent) (EC 5.4.2.12). Genes: gpmA (HTZ77_43515, A0A7Y6M865)
  (2R)-2-phosphoglycerate = (2R)-3-phosphoglycerate [RHEA:15901]
Step 4 of 5: phosphopyruvate hydratase (EC 4.2.1.11). Genes: eno (HTZ77_28690, A0A7Y6ID82)
  (2R)-2-phosphoglycerate = phosphoenolpyruvate + H2O [RHEA:10164]
Step 5 of 5: pyruvate kinase (EC 2.7.1.40). Genes: pyk (HTZ77_23415, A0A7Y6I9X4)
  pyruvate + ATP = phosphoenolpyruvate + ADP + H(+) [RHEA:18157]

Not placed at a step:
Other members. Genes: HTZ77_29155 (A0A7Y6IEU2)
